Lipoprotein biosynthesis (signal peptide cleavage) in Mycolicibacterium moriokaense

Class: Protein modification. Proteins placed by automatic annotation (unreviewed entries).

Other members. Genes: lspA (C8E89_11679, A0A318HBZ2), lspA (C8E89_105255, A0A318HIU3)
